(S)-allantoin degradation in Meiothermus luteus

Class: Nitrogen metabolism. Proteins placed by automatic annotation (unreviewed entries).

Sub-pathway: allantoate from (S)-allantoin
Step 1 of 1: allantoinase (EC 3.5.2.5). Genes: allB (Mlute_00479, A0A399EWE2)
  (S)-allantoin + H2O = allantoate + H(+) [RHEA:17029]
